Organism: Flavobacterium tibetense. Proteins placed by automatic annotation (unreviewed entries).

Sub-pathway: N-formimidoyl-L-glutamate from L-histidine
Step 1 of 3: histidine ammonia-lyase (EC 4.3.1.3). Genes: hutH (DPN68_10150, A0A365P065)
  L-histidine = trans-urocanate + NH4(+) [RHEA:21232]
Step 2 of 3: urocanate hydratase (EC 4.2.1.49). Genes: DPN68_01825 (A0A365P4C7)
  4-imidazolone-5-propanoate = trans-urocanate + H2O [RHEA:13101]
Step 3 of 3: imidazolonepropionase (EC 3.5.2.7). Genes: hutI (DPN68_06230, A0A365P243)
  4-imidazolone-5-propanoate + H2O = N-formimidoyl-L-glutamate [RHEA:23660]

Pathway: L-histidine degradation into L-glutamate (amino-acid degradation) in Flavobacterium tibetense.
